L-lysine biosynthesis via DAP pathway in Tessaracoccus flavescens

Class: Amino-acid biosynthesis. Proteins placed by automatic annotation (unreviewed entries).

Sub-pathway: (S)-tetrahydrodipicolinate from L-aspartate
Step 1 of 4: aspartate kinase (EC 2.7.2.4). Genes: BW733_05785 (A0A1Q2CWG2)
  L-aspartate + ATP = 4-phospho-L-aspartate + ADP [RHEA:23776]
Step 2 of 4: aspartate-semialdehyde dehydrogenase (EC 1.2.1.11). Genes: asd (BW733_04615, A0A1Q2CVY2)
  L-aspartate 4-semialdehyde + phosphate + NADP(+) = 4-phospho-L-aspartate + NADPH + H(+) [RHEA:24284]
Step 3 of 4: 4-hydroxy-tetrahydrodipicolinate synthase (EC 4.3.3.7). Genes: dapA (BW733_12800, A0A1Q2CZU3)
  L-aspartate 4-semialdehyde + pyruvate = (2S,4S)-4-hydroxy-2,3,4,5-tetrahydrodipicolinate + H2O + H(+) [RHEA:34171]
Step 4 of 4: 4-hydroxy-tetrahydrodipicolinate reductase (EC 1.17.1.8). Genes: dapB (BW733_01275, A0A1Q2CU92)
  (S)-2,3,4,5-tetrahydrodipicolinate + NADP(+) + H2O = (2S,4S)-4-hydroxy-2,3,4,5-tetrahydrodipicolinate + NADPH + H(+) [RHEA:35331]
  (S)-2,3,4,5-tetrahydrodipicolinate + NAD(+) + H2O = (2S,4S)-4-hydroxy-2,3,4,5-tetrahydrodipicolinate + NADH + H(+) [RHEA:35323]

Sub-pathway: LL-2,6-diaminopimelate from (S)-tetrahydrodipicolinate (succinylase route)
Step 1 of 3: 2,3,4,5-tetrahydropyridine-2,6-dicarboxylate N-succinyltransferase (EC 2.3.1.117). Genes: dapD (BW733_12700, A0A1Q2CZS4)
  (S)-2,3,4,5-tetrahydrodipicolinate + succinyl-CoA + H2O = (S)-2-succinylamino-6-oxoheptanedioate + CoA [RHEA:17325]

Sub-pathway: DL-2,6-diaminopimelate from LL-2,6-diaminopimelate
Step 1 of 1: diaminopimelate epimerase (EC 5.1.1.7). Genes: dapF (BW733_15330, A0A1Q2D2W4)
  (2S,6S)-2,6-diaminopimelate = meso-2,6-diaminopimelate [RHEA:15393]

Sub-pathway: L-lysine from DL-2,6-diaminopimelate
Step 1 of 1: diaminopimelate decarboxylase (EC 4.1.1.20). Genes: lysA (BW733_15775, A0A1Q2D125)
  meso-2,6-diaminopimelate + H(+) = L-lysine + CO2 [RHEA:15101]
